Organism: Capsicum annuum

Inferred computationally, by protein orthology, from the curated rice pathway; names of forms and residue numbers follow that pathway's proteins.

Steps (the source gives no order; links and order are inferred where one step's product is used by another):

Step 1. HOX12/OsGT1 transcription in seedling
Outputs: Homologues of HOX12/ OsGT1
Takes place in: nucleoplasm
Where:
  Homologues of HOX12/ OsGT1 = any of HOX12/ OsGT1 (LOC107869789), HOX12/ OsGT1 (LOC107859930), HOX12/ OsGT1 (LOC107858500)
Leads to: step 2

Step 2. Positive regulation of ABA biosynthesis enzyme NCED1
Outputs: Homologues of NCED1
Takes place in: plastid
Activators (+): Homologues of HOX12/ OsGT1 [nucleoplasm]
Where:
  Homologues of NCED1 = any of NCED1 (T459_03648), NCED1 (LOC107870081), NCED1 (T459_03660)

Step 3. Transcription of DWARF 14 (D14)
Outputs: LOC107867233
Takes place in: nucleoplasm
Inhibitors (-): OsMADS57 (T459_31900)

Step 4. Expression of DWARF3
Outputs: Homologues of DWARF3 (D3)
Takes place in: nucleoplasm
Where:
  Homologues of DWARF3 (D3) = any of LOC107878431, T459_23865
Leads on, in another pathway, to: DWARF3 (D3) [nucleoplasm]->D53/D3 complex [nucleoplasm]

Genes (10): LOC107858500, LOC107859930, LOC107867233, LOC107869789, LOC107870081, LOC107878431, T459_03648, T459_03660, T459_23865, T459_31900

Pathway: Strigolactone-mediated axillary bud dormancy and suppression of tillering
Plant Reactome R-CAN-9924511; GO: gravitropism (GO:0009630)

Parent pathway: Shoot gravitropism: development, growth, and architecture of shoot in response to gravity